CTP biosynthesis via de novo pathway in Aspergillus tubingensis CBS 134.48

Class: Pyrimidine metabolism. Proteins placed by automatic annotation (unreviewed entries).

Sub-pathway: CTP from UDP
Step 2 of 2: CTP synthase (glutamine hydrolyzing) (EC 6.3.4.2). Genes: ASPTUDRAFT_40756 (A0A1L9N6D0)
  UTP + L-glutamine + ATP + H2O = CTP + L-glutamate + ADP + phosphate + 2 H(+) [RHEA:26426]
